A KEGG organism pathway
Organism: Pseudodesulfovibrio thermohalotolerans (Prokaryotes > Bacteria > Thermodesulfobacteriota > Pseudodesulfovibrio)
Derived from the reference map by orthology, which does not show that the pathway is active here.
Only part of this genome's gene assignments is listed here.

Reactions:
L-Tyrosine => L-Tyrosyl-tRNA(Tyr). ATP + L-Tyrosine + tRNA(Tyr) <=> AMP + Diphosphate + L-Tyrosyl-tRNA(Tyr) (R02918, EC 6.1.1.1). Catalysed by tyrosyl-tRNA synthetase: tyrS (LF599_01815).
L-Alanine => L-Alanyl-tRNA. ATP + L-Alanine + tRNA(Ala) <=> AMP + Diphosphate + L-Alanyl-tRNA (R03038, EC 6.1.1.7). Catalysed by alanyl-tRNA synthetase: alaS (LF599_14960).
L-Arginine => L-Arginyl-tRNA(Arg). ATP + L-Arginine + tRNA(Arg) <=> AMP + Diphosphate + L-Arginyl-tRNA(Arg) (R03646, EC 6.1.1.19). Catalysed by arginyl-tRNA synthetase: argS (LF599_01800).
L-Asparagine => L-Asparaginyl-tRNA(Asn). ATP + L-Asparagine + tRNA(Asn) <=> AMP + Diphosphate + L-Asparaginyl-tRNA(Asn) (R03648, EC 6.1.1.22). Catalysed by asparaginyl-tRNA synthetase: asnS (LF599_07785).
L-Asparaginyl-tRNA(Asn) => L-Aspartyl-tRNA(Asn). L-Asparaginyl-tRNA(Asn) + L-Glutamate + Orthophosphate + ADP <=> L-Aspartyl-tRNA(Asn) + L-Glutamine + ATP + H2O (R04212, EC 6.3.5.6). Catalysed by aspartyl-tRNA(Asn)/glutamyl-tRNA(Gln) amidotransferase subunit A: gatA (LF599_05490); aspartyl-tRNA(Asn)/glutamyl-tRNA(Gln) amidotransferase subunit B: gatB (LF599_06475); aspartyl-tRNA(Asn)/glutamyl-tRNA(Gln) amidotransferase subunit C: gatC (LF599_05485).
L-Cysteine => L-Cysteinyl-tRNA(Cys). ATP + L-Cysteine + tRNA(Cys) <=> AMP + Diphosphate + L-Cysteinyl-tRNA(Cys) (R03650, EC 6.1.1.16). Catalysed by cysteinyl-tRNA synthetase: cysS (LF599_15975).
L-Glutamine => Glutaminyl-tRNA. ATP + L-Glutamine + tRNA(Gln) <=> AMP + Diphosphate + Glutaminyl-tRNA (R03652, EC 6.1.1.18). Catalysed by glutaminyl-tRNA synthetase: LF599_14845.
Glutaminyl-tRNA => L-Glutamyl-tRNA(Gln). Glutaminyl-tRNA + L-Glutamate + Orthophosphate + ADP <=> L-Glutamyl-tRNA(Gln) + L-Glutamine + ATP + H2O (R03905, EC 6.3.5.7). Catalysed by aspartyl-tRNA(Asn)/glutamyl-tRNA(Gln) amidotransferase subunit A: gatA; aspartyl-tRNA(Asn)/glutamyl-tRNA(Gln) amidotransferase subunit B: gatB; aspartyl-tRNA(Asn)/glutamyl-tRNA(Gln) amidotransferase subunit C: gatC.
Glycine => Glycyl-tRNA(Gly). ATP + Glycine + tRNA(Gly) <=> AMP + Diphosphate + Glycyl-tRNA(Gly) (R03654, EC 6.1.1.14). Catalysed by glycyl-tRNA synthetase alpha chain: glyQ (LF599_08460); glycyl-tRNA synthetase beta chain: glyS (LF599_08465).
L-Histidine => L-Histidyl-tRNA(His). ATP + L-Histidine + tRNA(His) <=> AMP + Diphosphate + L-Histidyl-tRNA(His) (R03655, EC 6.1.1.21). Catalysed by histidyl-tRNA synthetase: hisS (LF599_17615).
L-Isoleucine => L-Isoleucyl-tRNA(Ile). ATP + L-Isoleucine + tRNA(Ile) <=> AMP + Diphosphate + L-Isoleucyl-tRNA(Ile) (R03656, EC 6.1.1.5). Catalysed by isoleucyl-tRNA synthetase: ileS (LF599_08570).
L-Leucine => L-Leucyl-tRNA. ATP + L-Leucine + tRNA(Leu) <=> AMP + Diphosphate + L-Leucyl-tRNA (R03657, EC 6.1.1.4). Catalysed by leucyl-tRNA synthetase: leuS (LF599_15335).
L-Lysine => L-Lysyl-tRNA. ATP + L-Lysine + tRNA(Lys) <=> AMP + Diphosphate + L-Lysyl-tRNA (R03658, EC 6.1.1.6). Catalysed by lysyl-tRNA synthetase, class II: lysS (LF599_10260).
L-Methionine => L-Methionyl-tRNA. ATP + L-Methionine + tRNA(Met) <=> AMP + Diphosphate + L-Methionyl-tRNA (R03659, EC 6.1.1.10). Catalysed by methionyl-tRNA synthetase: metG (LF599_11925).
L-Methionyl-tRNA + 10-Formyltetrahydrofolate <=> Tetrahydrofolate + N-Formylmethionyl-tRNA (R03940, EC 2.1.2.9). Catalysed by methionyl-tRNA formyltransferase: fmt (LF599_17600).
L-Phenylalanine => L-Phenylalanyl-tRNA(Phe). ATP + L-Phenylalanine + tRNA(Phe) <=> AMP + Diphosphate + L-Phenylalanyl-tRNA(Phe) (R03660, EC 6.1.1.20). Catalysed by phenylalanyl-tRNA synthetase alpha chain: pheS (LF599_12580); phenylalanyl-tRNA synthetase beta chain: pheT (LF599_12575).
L-Proline => L-Prolyl-tRNA(Pro). ATP + L-Proline + tRNA(Pro) <=> AMP + Diphosphate + L-Prolyl-tRNA(Pro) (R03661, EC 6.1.1.15). Catalysed by prolyl-tRNA synthetase: LF599_03510.
L-Serine => L-Seryl-tRNA(Ser). ATP + L-Serine + tRNA(Ser) <=> AMP + Diphosphate + L-Seryl-tRNA(Ser) (R03662, EC 6.1.1.11). Catalysed by seryl-tRNA synthetase: serS (LF599_17975).
L-Threonine => L-Threonyl-tRNA(Thr). ATP + L-Threonine + tRNA(Thr) <=> AMP + Diphosphate + L-Threonyl-tRNA(Thr) (R03663, EC 6.1.1.3). Catalysed by threonyl-tRNA synthetase: thrS (LF599_12600).
L-Tryptophan => L-Tryptophanyl-tRNA(Trp). ATP + L-Tryptophan + tRNA(Trp) <=> AMP + Diphosphate + L-Tryptophanyl-tRNA(Trp) (R03664, EC 6.1.1.2). Catalysed by tryptophanyl-tRNA synthetase: trpS (LF599_12755).
L-Valine => L-Valyl-tRNA(Val). ATP + L-Valine + tRNA(Val) <=> AMP + Diphosphate + L-Valyl-tRNA(Val) (R03665, EC 6.1.1.9). Catalysed by valyl-tRNA synthetase: LF599_16275.
L-Aspartate => L-Aspartyl-tRNA(Asp). tRNA(Asp) + L-Aspartate + ATP <=> L-Aspartyl-tRNA(Asp) + Diphosphate + AMP (R05577, EC 6.1.1.12). Catalysed by aspartyl-tRNA synthetase: aspS (LF599_17610).
L-Glutamate => L-Glutamyl-tRNA(Glu). tRNA(Glu) + L-Glutamate + ATP <=> L-Glutamyl-tRNA(Glu) + Diphosphate + AMP (R05578, EC 6.1.1.17). Catalysed by glutamyl-tRNA synthetase: gltX (LF599_15255).
L-Serine => L-Seryl-tRNA(Sec). ATP + L-Serine + tRNA(Sec) <=> AMP + Diphosphate + L-Seryl-tRNA(Sec) (R08218, EC 6.1.1.11). Catalysed by seryl-tRNA synthetase: serS.
L-Seryl-tRNA(Sec) => L-Selenocysteinyl-tRNA(Sec). L-Seryl-tRNA(Sec) + Selenophosphoric acid <=> L-Selenocysteinyl-tRNA(Sec) + Orthophosphate (R08219, EC 2.9.1.1). Catalysed by L-seryl-tRNA(Ser) seleniumtransferase: selA (LF599_11980).

Other genes on the map:
LF599_02485: tRNA-Asp [K14221]
LF599_10830: tRNA-Cys [K14222]
LF599_04100: tRNA-Ile [K14227]
LF599_05725: tRNA-Trp [K14235]

The pathway described above: Aminoacyl-tRNA biosynthesis - Pseudodesulfovibrio thermohalotolerans
KEGG pathway pthe00970
Class: Genetic Information Processing > Translation
